Organism: Solanum tuberosum
Source: MapMan bin assignment (Mercator4 v7, UniTato)

Genes assigned to this bin (2):
- Soltu.DM.01G015920
- Soltu.DM.02G003880

MapMan bin: 16 > 8 > 1 > 2 > 3
Identifier: 16.8.1.2.3
Parent bin: RNA homeostasis > RNA transport > RNA nuclear export > cytoplasmic side machinery
